Valine, leucine and isoleucine degradation - Propioniciclava coleopterorum
KEGG pathway prv00280
Organism: Propioniciclava coleopterorum (Prokaryotes > Bacteria > Actinomycetota > Propioniciclava)
Derived from the reference map by orthology, which does not show that the pathway is active here.
Only part of this genome's gene assignments is listed here.
Class: Metabolism > Amino acid metabolism

[Propanoyl-CoA metabolism, propanoyl-CoA => succinyl-CoA (module M00741, complete in this genome)]
1) Propanoyl-CoA => (S)-Methylmalonyl-CoA. ATP + Propanoyl-CoA + HCO3- <=> ADP + Orthophosphate + (S)-Methylmalonyl-CoA (R01859, EC 6.4.1.3). Catalysed by acetyl-CoA/propionyl-CoA/long-chain acyl-CoA carboxylase, biotin carboxylase, biotin carboxyl carrier protein: G7070_02415; acetyl-CoA/propionyl-CoA carboxylase carboxyl transferase subunit: G7070_00775.
2) (S)-Methylmalonyl-CoA <=> (R)-Methylmalonyl-CoA. (R)-Methylmalonyl-CoA <=> (S)-Methylmalonyl-CoA (R02765, EC 5.1.99.1). Catalysed by methylmalonyl-CoA/ethylmalonyl-CoA epimerase: mce (G7070_15040).
3) (R)-Methylmalonyl-CoA <=> Succinyl-CoA (R00833, EC 5.4.99.2). Catalysed by methylmalonyl-CoA mutase: mutA (G7070_02985), scpA (G7070_02990).

[Further reactions]
  4-Methyl-2-oxopentanoate + Thiamin diphosphate => 3-Methyl-1-hydroxybutyl-ThPP. 4-Methyl-2-oxopentanoate + Thiamin diphosphate <=> 3-Methyl-1-hydroxybutyl-ThPP + CO2 (R07601, EC 1.2.4.4). Catalysed by 2-oxoisovalerate dehydrogenase E1 component subunit alpha: pdhA (G7070_09250).
  3-Methyl-1-hydroxybutyl-ThPP + Enzyme N6-(lipoyl)lysine <=> [Dihydrolipoyllysine-residue (2-methylpropanoyl)transferase] S-(3-methylbutanoyl)dihydrolipoyllysine + Thiamin diphosphate (R07602, EC 1.2.4.4). Catalysed by 2-oxoisovalerate dehydrogenase E1 component subunit alpha: pdhA.
  Enzyme N6-(dihydrolipoyl)lysine => Enzyme N6-(lipoyl)lysine. Enzyme N6-(dihydrolipoyl)lysine + NAD+ <=> Enzyme N6-(lipoyl)lysine + NADH + H+ (R07618, EC 1.8.1.4). Catalysed by dihydrolipoyl dehydrogenase: lpdA (G7070_16000).
  3-Methyl-2-oxobutanoic acid + Thiamin diphosphate => 2-Methyl-1-hydroxypropyl-ThPP. 3-Methyl-2-oxobutanoic acid + Thiamin diphosphate <=> 2-Methyl-1-hydroxypropyl-ThPP + CO2 (R07599, EC 1.2.4.4). Catalysed by 2-oxoisovalerate dehydrogenase E1 component subunit alpha: pdhA.
  2-Methyl-1-hydroxypropyl-ThPP + Enzyme N6-(lipoyl)lysine <=> [Dihydrolipoyllysine-residue (2-methylpropanoyl)transferase] S-(2-methylpropanoyl)dihydrolipoyllysine + Thiamin diphosphate (R07600, EC 1.2.4.4). Catalysed by 2-oxoisovalerate dehydrogenase E1 component subunit alpha: pdhA.
  (S)-3-Methyl-2-oxopentanoic acid + Thiamin diphosphate => 2-Methyl-1-hydroxybutyl-ThPP. (S)-3-Methyl-2-oxopentanoic acid + Thiamin diphosphate <=> 2-Methyl-1-hydroxybutyl-ThPP + CO2 (R07603, EC 1.2.4.4). Catalysed by 2-oxoisovalerate dehydrogenase E1 component subunit alpha: pdhA.
  Enzyme N6-(lipoyl)lysine + 2-Methyl-1-hydroxybutyl-ThPP => [Dihydrolipoyllysine-residue (2-methylpropanoyl)transferase] S-(2-methylbutanoyl)dihydrolipoyllysine + Thiamin diphosphate. 2-Methyl-1-hydroxybutyl-ThPP + Enzyme N6-(lipoyl)lysine <=> [Dihydrolipoyllysine-residue (2-methylpropanoyl)transferase] S-(2-methylbutanoyl)dihydrolipoyllysine + Thiamin diphosphate (R07604, EC 1.2.4.4). Catalysed by 2-oxoisovalerate dehydrogenase E1 component subunit alpha: pdhA.
  Acetyl-CoA <=> Acetoacetyl-CoA. 2 Acetyl-CoA <=> CoA + Acetoacetyl-CoA (R00238, EC 2.3.1.9). Catalysed by acetyl-CoA C-acetyltransferase: G7070_13090.
  Acetoacetate <=> Acetoacetyl-CoA. Succinyl-CoA + Acetoacetate <=> Succinate + Acetoacetyl-CoA (R00410, EC 2.8.3.5). Catalysed by 3-oxoacid CoA-transferase subunit A: G7070_06060.

[Modules complete in this genome]
  Propanoyl-CoA metabolism, propanoyl-CoA => succinyl-CoA (M00741)
